Menaquinone biosynthesis in Moritella yayanosii

Class: Quinol/quinone metabolism. Proteins placed by automatic annotation (unreviewed entries).

Sub-pathway: menaquinol from 1,4-dihydroxy-2-naphthoate
Step 1 of 2: 1,4-dihydroxy-2-naphthoate polyprenyltransferase (EC 2.5.1.74). Genes: menA (MORIYA_1703, A0A330LQC9)
  an all-trans-polyprenyl diphosphate + 1,4-dihydroxy-2-naphthoate + H(+) = a 2-demethylmenaquinol + CO2 + diphosphate [RHEA:26478]
Step 2 of 2: demethylmenaquinone methyltransferase (EC 2.1.1.163); 2-methoxy-6-polyprenyl-1,4-benzoquinol methylase (EC 2.1.1.201). Genes: ubiE (MORIYA_3025, A0A330LU33)
  a 2-demethylmenaquinol + S-adenosyl-L-methionine = a menaquinol + S-adenosyl-L-homocysteine + H(+) [RHEA:42640]
  a 2-methoxy-6-(all-trans-polyprenyl)benzene-1,4-diol + S-adenosyl-L-methionine = a 5-methoxy-2-methyl-3-(all-trans-polyprenyl)benzene-1,4-diol + S-adenosyl-L-homocysteine + H(+) [RHEA:28286]

Not placed at a step:
Member: isochorismate synthase (EC 5.4.4.2). Genes: menF (MORIYA_1410, A0A330LPV5)
  chorismate = isochorismate [RHEA:18985]
Member: 2-succinyl-5-enolpyruvyl-6-hydroxy-3-cyclohexene-1-carboxylic-acid synthase (EC 2.2.1.9). Genes: menD (MORIYA_1409, A0A330LLD2)
  isochorismate + 2-oxoglutarate + H(+) = 5-enolpyruvoyl-6-hydroxy-2-succinyl-cyclohex-3-ene-1-carboxylate + CO2 [RHEA:25593]
Member: 2-succinyl-6-hydroxy-2,4-cyclohexadiene-1-carboxylate synthase (EC 4.2.99.20). Genes: menH (MORIYA_1408, A0A330LNV2)
  5-enolpyruvoyl-6-hydroxy-2-succinyl-cyclohex-3-ene-1-carboxylate = (1R,6R)-6-hydroxy-2-succinyl-cyclohexa-2,4-diene-1-carboxylate + pyruvate [RHEA:25597]
Member: 1,4-dihydroxy-2-naphthoyl-CoA synthase (EC 4.1.3.36). Genes: menB (MORIYA_1407, A0A330LV26)
  2-succinylbenzoyl-CoA + H(+) = 1,4-dihydroxy-2-naphthoyl-CoA + H2O [RHEA:26562]
